Organism: Glycine max
Source: MapMan bin assignment (PLAZA 5.0)

Large subunit zeta (1):
LOC100796067

Large subunit beta (2):
LOC100789330, LOC100801171

Medium subunit mu (1):
LOC100813540

MapMan bin: Vesicle trafficking > post-Golgi trafficking > clathrin coated vesicle (CCV) machinery > AP-5 cargo adaptor complex
Identifier: 22.3.1.6
Parent bin: Vesicle trafficking > post-Golgi trafficking > clathrin coated vesicle (CCV) machinery
Child terms with annotated genes: Vesicle trafficking > post-Golgi trafficking > clathrin coated vesicle (CCV) machinery > AP-5 cargo adaptor complex > large subunit zeta (AP5Z) (1); Vesicle trafficking > post-Golgi trafficking > clathrin coated vesicle (CCV) machinery > AP-5 cargo adaptor complex > large subunit beta (AP5B) (2); Vesicle trafficking > post-Golgi trafficking > clathrin coated vesicle (CCV) machinery > AP-5 cargo adaptor complex > medium subunit mu (AP5M) (1)
